Organism: Nitrosococcus watsonii C-113. Proteins placed by automatic annotation (unreviewed entries).

Other members. Genes: acpP (Nwat_1459, D8K641)

Pathway: KDO(2)-lipid A biosynthesis (glycolipid biosynthesis) in Nitrosococcus watsonii C-113.
